Aromatic amino acid biosynthesis in Staphylococcus epidermidis ATCC 12228

Genome GCF_000007645.1 (Bacilli); 17 of 23 orthologous groups present.

- AroGA, 3-deoxy-D-arabino-heptulosonate 7-phosphate (DAHP) synthase (COG2876; EC 2.5.1.54): SE_RS06685 (WP_001830908.1, 363 aa)
  D-erythrose 4-phosphate + phosphoenolpyruvate + H2O = 7-phospho-2-dehydro-3-deoxy-D-arabino-heptonate + phosphate
- AroB, 3-dehydroquinate synthetase (COG0337; EC 4.2.3.4): SE_RS05460 (WP_001831320.1, 354 aa)
  7-phospho-2-dehydro-3-deoxy-D-arabino-heptonate = 3-dehydroquinate + phosphate
- AroD, 3-dehydroquinate dehydratase (COG0710; EC 4.2.1.10): SE_RS02760 (WP_001831974.1, 238 aa)
  3-dehydroquinate = 3-dehydroshikimate + H2O
- AroE, Shikimate 5-dehydrogenase (COG0169; EC 1.1.1.25): SE_RS06075 (WP_001831091.1, 269 aa)
  shikimate + NADP(+) = 3-dehydroshikimate + NADPH + H(+)
- AroK, Shikimate kinase (COG0703; EC 2.7.1.71): SE_RS05790 (WP_002440040.1, 170 aa)
  shikimate + ATP = 3-phosphoshikimate + ADP + H(+)
- AroA, 5-enolpyruvylshikimate-3-phosphate synthase (COG0128; EC 2.5.1.19): SE_RS05455 (WP_001831249.1, 433 aa)
  3-phosphoshikimate + phosphoenolpyruvate = 5-O-(1-carboxyvinyl)-3-phosphoshikimate + phosphate
- AroC, Chorismate synthase (COG0082; EC 4.2.3.5): SE_RS05465 (WP_001831020.1, 388 aa)
  5-O-(1-carboxyvinyl)-3-phosphoshikimate = chorismate + phosphate
- PheA, Chorismate mutase (COG1605; EC 5.4.99.5): SE_RS06685 (WP_001830908.1, 363 aa)
  chorismate = prephenate
- PheA2, Prephenate dehydratase (COG0077; EC 4.2.1.51): SE_RS07780 (WP_001830419.1, 267 aa)
  prephenate + H(+) = 3-phenylpyruvate + CO2 + H2O
- TyrA, Prephenate dehydrogenase (COG0287; EC 1.3.1.12): SE_RS04950 (WP_001831297.1, 362 aa)
  prephenate + NAD(+) = 3-(4-hydroxyphenyl)pyruvate + CO2 + NADH
- TrpE, Anthranilate/para-aminobenzoate synthases component I (COG0147): SE_RS02245 (WP_001830323.1, 383 aa), SE_RS04955 (WP_002470629.1, 468 aa)
- PabA, Anthranilate/para-aminobenzoate synthase component II (glutamine amidotransferase) (COG0512): SE_RS02240 (WP_001830349.1, 195 aa), SE_RS04960 (WP_001831157.1, 188 aa)
- TrpD, Anthranilate phosphoribosyltransferase glycosyltransferase domain (COG0547; EC 2.4.2.18): SE_RS04965 (WP_001830976.1, 331 aa)
  N-(5-phospho-beta-D-ribosyl)anthranilate + diphosphate = 5-phospho-alpha-D-ribose 1-diphosphate + anthranilate
- TrpF, Phosphoribosylanthranilate isomerase (COG0135; EC 5.3.1.24): SE_RS04975 (WP_001832767.1, 207 aa)
  N-(5-phospho-beta-D-ribosyl)anthranilate = 1-(2-carboxyphenylamino)-1-deoxy-D-ribulose 5-phosphate
- TrpC, Indole-3-glycerol phosphate synthase (COG0134; EC 4.1.1.48): SE_RS04970 (WP_002485159.1, 262 aa)
  1-(2-carboxyphenylamino)-1-deoxy-D-ribulose 5-phosphate + H(+) = (1S,2R)-1-C-(indol-3-yl)glycerol 3-phosphate + CO2 + H2O
- TrpA, Tryptophan synthase alpha chain (COG0159; EC 4.2.1.20): SE_RS04985 (WP_002456200.1, 243 aa)
  (1S,2R)-1-C-(indol-3-yl)glycerol 3-phosphate + L-serine = D-glyceraldehyde 3-phosphate + L-tryptophan + H2O
- TrpB, Tryptophan synthase beta chain (COG0133; EC 4.2.1.20): SE_RS04980 (WP_001831324.1, 402 aa)
  (1S,2R)-1-C-(indol-3-yl)glycerol 3-phosphate + L-serine = D-glyceraldehyde 3-phosphate + L-tryptophan + H2O
Not found in this genome: AroG1 (COG0722), AroG2 (COG3200), AroQ (COG0757), AroK2 (COG1685), AroH (COG4401), TrpB2 (COG1350)
